Organism: Rubinisphaera brasiliensis DSM 5305, genome GCF_000165715.2 (Planctomycetota); 7 of 8 orthologous groups of one pathway present.

- MET3, Sulfate adenylyltransferase small subunit (COG2046; EC 2.7.7.4): PLABR_RS13795 (WP_013629061.1, 418 aa)
- CysC, Adenylylsulfate kinase (COG0529; EC 2.7.1.25): PLABR_RS23200 (WP_013630895.1, 203 aa)
- CysH, Phosphoadenylyl sulfate (PAPS) reductase (COG0175; EC 1.8.4.8): PLABR_RS14640 (WP_013629222.1, 263 aa), PLABR_RS25625 (WP_081460365.1, 269 aa)
- CysJ, Sulfite reductase alpha subunit (flavoprotein) (COG0369; EC 1.8.1.2): PLABR_RS16345 (WP_013629566.1, 521 aa)
- CysI, Sulfite reductase beta subunit (hemoprotein) (COG0155; EC 1.8.1.2): PLABR_RS01585 (WP_013626686.1, 574 aa), PLABR_RS16350 (WP_013629567.1, 614 aa)
- CysE, Serine acetyltransferase (COG1045; EC 2.3.1.30): PLABR_RS06475 (WP_013627634.1, 311 aa), PLABR_RS27215 (WP_013627954.1, 418 aa)
- CysK, Cysteine synthase (COG0031; EC 2.5.1.47): PLABR_RS24015 (WP_013631055.1, 310 aa)
Not found in this genome: CysN (COG2895)

Pathway or system: Cysteine biosynthesis.
